Amino acids and related molecules in Pseudoalteromonas phenolica KCTC 12086
Subsystem of EMBL GEMs Pseudoalteromonas phenolica KCTC 12086, a genome-scale metabolic model of Pseudoalteromonas phenolica KCTC 12086. It holds 7 reactions and 4 genes.
The model file names no subsystems; reactions are grouped by the subsystem or pathway that their identifiers have in BiGG, VMH, KEGG or MetaCyc, so a group may be only a fragment of its pathway.

reaction | equation | compartment | EC | gene rule | PMID
Arginase | L-Arginine + H2O → Urea + L Ornithine | cytosol | 3.5.3.1 | - | -
Ornithine carbamoyltransferase | Carbamoyl phosphate + L Ornithine ⇌ L-Citrulline + H+ + Phosphate | cytosol | 2.1.3.3 | WP_058031081.1 | -
Dihydroxy acid dehydratase  2 3 dihydroxy 3 methylpentanoate | (R)-2,3-Dihydroxy-3-methylpentanoate → H2O + R 2 Oxo 3 methylpentanoate | cytosol | - | - | -
Isoleucine dehydrogenase | H2O + L-Isoleucine + Nicotinamide adenine dinucleotide ⇌ H+ + Nicotinamide adenine dinucleotide - reduced + Ammonium + R 2 Oxo 3 methylpentanoate | cytosol | 1.4.1.20, 1.4.1.9 | WP_058031605.1 | -
Imidazolonepropionase | H2O + 4-Imidazolone-5-propanoate → N-Formimidoyl-L-glutamate | cytosol | 3.5.2, 3.5.2.7 | WP_058029082.1 | -
L methionine S oxide reductase  trdrd | Reduced thioredoxin + L Methionine S oxide → H2O + L-Methionine + Oxidized thioredoxin | cytosol | 1.8.4.13, 1.8.4.14 | WP_058028799.1 | -
L methionine S oxide reductase  H2O2 | Hydrogen peroxide + L-Methionine → H2O + L Methionine S oxide | cytosol | - | WP_058028799.1 | -